Mureine biosynthesis in Actinobaculum 313

Genome GCF_003073475.1 (Actinomycetota); 9 of 11 orthologous groups present.

- MurC, UDP-N-acetylmuramate-alanine ligase (COG0773; EC 6.3.2.8): DDD63_RS07325 (WP_108715823.1, 496 aa)
  UDP-N-acetyl-alpha-D-muramate + L-alanine + ATP = UDP-N-acetyl-alpha-D-muramoyl-L-alanine + ADP + phosphate + H(+)
- MurD, UDP-N-acetylmuramoylalanine-D-glutamate ligase (COG0771; EC 6.3.2.9): DDD63_RS07340 (WP_276308105.1, 350 aa), DDD63_RS12885 (WP_240611209.1, 125 aa)
  UDP-N-acetyl-alpha-D-muramoyl-L-alanine + D-glutamate + ATP = UDP-N-acetyl-alpha-D-muramoyl-L-alanyl-D-glutamate + ADP + phosphate + H(+)
- MurE, UDP-N-acetylmuramyl tripeptide synthase (COG0769; EC 6.3.2.13): DDD63_RS07355 (WP_276308071.1, 332 aa), DDD63_RS13190 (WP_276308072.1, 168 aa)
  UDP-N-acetyl-alpha-D-muramoyl-L-alanyl-D-glutamate + meso-2,6-diaminopimelate + ATP = UDP-N-acetyl-alpha-D-muramoyl-L-alanyl-gamma-D-glutamyl-meso-2,6-diaminopimelate + ADP + phosphate + H(+)
- MurF, UDP-N-acetylmuramyl pentapeptide synthase (COG0770; EC 6.3.2.10): DDD63_RS07350 (WP_240611479.1, 414 aa)
  UDP-N-acetyl-alpha-D-muramoyl-L-alanyl-gamma-D-glutamyl-L-lysine + D-alanyl-D-alanine + ATP = UDP-N-acetyl-alpha-D-muramoyl-L-alanyl-gamma-D-glutamyl-L-lysyl-D-alanyl-D-alanine + ADP + phosphate + H(+)
- Rfe, UDP-N-acetylmuramyl pentapeptide phosphotransferase/UDP-N-acetylglucosamine-1-phosphate transferase (COG0472; EC 2.7.8.13): DDD63_RS07345 (WP_108715826.1, 361 aa), DDD63_RS09230 (WP_108716121.1, 408 aa)
  UDP-N-acetyl-alpha-D-muramoyl-L-alanyl-gamma-D-glutamyl-L-lysyl-D-alanyl-D-alanine + di-trans,octa-cis-undecaprenyl phosphate = Mur2Ac(oyl-L-Ala-gamma-D-Glu-L-Lys-D-Ala-D-Ala)-di-trans,octa-cis-undecaprenyl diphosphate + UMP
- MurG, UDP-N-acetylglucosamine:LPS N-acetylglucosamine transferase (COG0707; EC 2.4.1.227): DDD63_RS07330 (WP_108715824.1, 372 aa)
  Mur2Ac(oyl-L-Ala-gamma-D-Glu-L-Lys-D-Ala-D-Ala)-di-trans,octa-cis-undecaprenyl diphosphate + UDP-N-acetyl-alpha-D-glucosamine = beta-D-GlcNAc-(1->4)-Mur2Ac(oyl-L-Ala-gamma-D-Glu-L-Lys-D-Ala-D-Ala)-di-trans,octa-cis-undecaprenyl diphosphate + UDP + H(+)
- MurI, Glutamate racemase (COG0796; EC 5.1.1.3): DDD63_RS04760 (WP_108715406.1, 270 aa)
  L-glutamate = D-glutamate
- DdlA, D-alanine-D-alanine ligase (COG1181; EC 6.3.2.4): DDD63_RS04945 (WP_108715435.1, 400 aa), DDD63_RS11870 (WP_108716556.1, 322 aa)
  2 D-alanine + ATP = D-alanyl-D-alanine + ADP + phosphate + H(+)
- Alr, Alanine racemase (COG0787; EC 5.1.1.1): DDD63_RS03860 (WP_240611406.1, 373 aa)
  L-alanine = D-alanine
Not found in this genome: MurA (COG0766), MurB (COG0812)
